GMP biosynthesis in Pontibacter ramchanderi

Class: Purine metabolism. Proteins placed by automatic annotation (unreviewed entries).

Sub-pathway: GMP from XMP (L-Gln route)
Step 1 of 1: GMP synthase (glutamine-hydrolyzing) (EC 6.3.5.2). Genes: guaA (BD749_3584, A0A2N3U7G8)
  XMP + L-glutamine + ATP + H2O = GMP + L-glutamate + AMP + diphosphate + 2 H(+) [RHEA:11680]
